Urea cycle in Athelia psychrophila

Class: Nitrogen metabolism. Proteins placed by automatic annotation (unreviewed entries).

Sub-pathway: L-ornithine and urea from L-arginine
Step 1 of 1: arginase (EC 3.5.3.1). Genes: FIBSPDRAFT_835905 (A0A166BK41)
  L-arginine + H2O = urea + L-ornithine [RHEA:20569]
